MapMan bin: Protein biosynthesis > ribosome biogenesis > large ribosomal subunit (LSU) > LSU proteome > component eL22
Species: Solanum lycopersicum
Database: MapMan bin assignment (MapMan store resource 539)
Identifier: 17.1.2.1.24
Parent bin: Protein biosynthesis > ribosome biogenesis > large ribosomal subunit (LSU) > LSU proteome

Genes assigned to this bin (3):
- LOC101245494 (large ribosomal subunit protein eL22y)
- LOC101245794 (large ribosomal subunit protein eL22z)
- LOC101258008 (large ribosomal subunit protein eL22y)
